Protein lipoylation via endogenous pathway in Pseudomonas jessenii

Class: Protein modification. Proteins placed by automatic annotation (unreviewed entries).

Sub-pathway: protein N(6)-(lipoyl)lysine from octanoyl-[acyl-carrier-protein]
Step 1 of 2: lipoyl(octanoyl) transferase (EC 2.3.1.181). Genes: lipB (SAMN04490187_0190, A0A231FWV5), lipB (FHG55_11495, A0A5C4L0B3)
  octanoyl-[ACP] + L-lysyl-[protein] = N(6)-octanoyl-L-lysyl-[protein] + holo-[ACP] + H(+) [RHEA:17665]
Step 2 of 2: lipoyl synthase (EC 2.8.1.8). Genes: lipA (SAMN04490187_0189, A0A231FWZ2), lipA (SAMN04490187_5009, A0A231G2N2), lipA (FHG55_11490, A0A5C4L1B6)
  [[Fe-S] cluster scaffold protein carrying a second [4Fe-4S](2+) cluster] + N(6)-octanoyl-L-lysyl-[protein] + 2 oxidized [2Fe-2S]-[ferredoxin] + 2 S-adenosyl-L-methionine + 4 H(+) = [[Fe-S] cluster scaffold protein] + N(6)-[(R)-dihydrolipoyl]-L-lysyl-[protein] + 4 Fe(3+) + 2 hydrogen sulfide + 2 5'-deoxyadenosine + 2 L-methionine + 2 reduced [2Fe-2S]-[ferredoxin] [RHEA:16585]
